Gap junction trafficking

Organism: Sus scrofa
Source: Reactome R-SSC-190828

Inferred computationally, by protein orthology, from the curated human pathway; names of forms and residue numbers follow that pathway's proteins.

Parent pathway: Gap junction trafficking and regulation
Child pathways:
- Gap junction assembly (followed by: Gap junction degradation)
- Gap junction degradation

PMID: 15033576, 16761954, 8522583

Genes (sub-pathways included) (26): AP2M1, CLTA, CLTB, CLTC, DAB2, DNM1, DNM2, GJA1, GJA10, GJA3, GJA4, GJA5, GJA8, GJA9, GJB1, GJB2, GJB3, GJB4, GJB5, GJB6, GJB7, GJC1, GJC2, GJD2, GJD4, MYO6